Heme O biosynthesis in Ciceribacter ferrooxidans

Class: Porphyrin-containing compound metabolism. Proteins placed by automatic annotation (unreviewed entries).

Sub-pathway: heme O from protoheme
Step 1 of 1: heme o synthase (EC 2.5.1.141). Genes: ctaB (EUU22_10105, A0A4Q2TDH2)
  heme b + (2E,6E)-farnesyl diphosphate + H2O = Fe(II)-heme o + diphosphate [RHEA:28070]
